Glycine, serine, alanine, and threonine metabolism in Paracoccus sanguinis DSM 29303
Subsystem of EMBL GEMs Paracoccus sanguinis DSM 29303, a genome-scale metabolic model of Paracoccus sanguinis DSM 29303. It holds 3 reactions and 3 genes.
The model file names no subsystems; reactions are grouped by the subsystem or pathway that their identifiers have in BiGG, VMH, KEGG or MetaCyc, so a group may be only a fragment of its pathway.

reaction | equation | compartment | EC | gene rule | PMID
HSDx | L-Homoserine + NAD+ ⇌ L-Aspartate 4-semialdehyde + H+ + NADH | cytosol | 1.1.1.3 | WP_036703498.1 | -
L-allo-Threonine Aldolase | L-Allo-threonine → Acetaldehyde + Glycine | cytosol | 4.1.2.5 | WP_036731272.1 or WP_036732086.1 | -
Threonine aldolase | L-Threonine → Acetaldehyde + Glycine | cytosol | 4.1.2.5 | WP_036731272.1 or WP_036732086.1 | -